A KEGG organism pathway
Organism: Carlito syrichta (Philippine tarsier) (Eukaryotes > Animals > Mammals > Primates)
Projected from a reference pathway through KEGG orthologs, so not all of it need apply to this organism.

Interactions and regulation (reference wiring, genes placed by orthology):
Key: -> activation, -| inhibition, => induced expression, =| repressed expression, --- binding, -+- dissociation, ..> indirect effect, -/- lost interaction, ... state change.
3',5'-Cyclic AMP -> RAPGEF2; PRKACB/PRKACA
RAPGEF2 -> HRAS group (HRAS, KRAS, NRAS, RRAS, RRAS2, MRAS)
HRAS group -> BRAF; RAF1; ARAF
HRAS group is linked to MAP3K1 (relation type not given)
ARAF -> MAP2K1; 103251709 [MAP2K2] (phosphorylation)
103251709 [MAP2K2] phosphorylates MAPK1/MAPK3
MAPK1/MAPK3 --- LAMTOR3
MAPK1/MAPK3 phosphorylates 103251594 [MAPT], 103257773 [STMN1]/103270080 [STMN1], PLA2G4B group (PLA2G4B, PLA2G4A, PLA2G4C, PLA2G4F, PLA2G4D, 103249868 [PLA2G4]), MKNK1, RPS6KA2 group (RPS6KA2, RPS6KA3, RPS6KA6, RPS6KA1), ELK1, ELK4 and the complex of MYC + MAX/103268641 [MAX]
LAMTOR3 --- MAP2K1; 103251709 [MAP2K2]
MAP2K1 phosphorylates MAPK1/MAPK3
RPS6KA2 group phosphorylates ATF4
MKNK1 phosphorylates ATF4
RAF1 phosphorylates MAP2K1 and 103251709 [MAP2K2]
BRAF phosphorylates MAP2K1 and 103251709 [MAP2K2]
MAP3K1 phosphorylates CHUK/IKBKB/IKBKG, MAP2K4, MAP2K1 and 103251709 [MAP2K2]
CHUK/IKBKB/IKBKG ..> NFKB1/RELA/RELB
MAP2K4 --- MAPK8IP3; CRKL/CRK; FLNA; ARRB1/ARRB2
MAP2K4 phosphorylates MAPK9/MAPK10/MAPK8
MAPK8IP3 --- MAP3K1
MAPK9/MAPK10/MAPK8 --- MAPK8IP3; CRKL/CRK
MAPK9/MAPK10/MAPK8 phosphorylates JUN/FOS, ELK1 and TP53
MAPK9/MAPK10/MAPK8 -| NFATC1; NFATC3 (phosphorylation)
PRKACB/PRKACA phosphorylates RAP1A group (RAP1A, 103250369 [RAP1B], 103253054 [RAP1B], 103253055 [RAP1B], 103268438 [RAP1B])
RAP1A group -> BRAF
Diacylglycerol -> PRKCA/PRKCB/PRKCG; PRKACB/PRKACA
PRKCA/PRKCB/PRKCG phosphorylates HRAS group and RAF1
CACNA1A group (CACNA1A, CACNA1C, CACNA1D, CACNA1E, CACNA1F, CACNA1G, CACNA1H, CACNA1I, CACNA1S, CACNA2D1, CACNA2D2, CACNB2, CACNB3, CACNB4, CACNG1, CACNG2, CACNG3, CACNG4, CACNG6, CACNG7, 103269223 [CACNB1], 103254512 [CACNG5], 103269993 [CACNG5]) is linked to RASGRF1/RASGRF2 and RASGRP1 group (RASGRP1, RASGRP2, RASGRP4, 103272652 [RASGRP3]) via Calcium cation
RASGRP1 group -> HRAS group
RASGRF1/RASGRF2 -> HRAS group
EGF group (EGF, EREG, AREG, FGF1, FGF6, FGF16, FGF20, FGF3, FGF4, FGF10, FGF18, FGF5, FGF7, FGF17, FGF21, FGF23, NGF, BDNF, NTF3, NTF4, IGF1, IGF2, PDGFA, PDGFB, PDGFC, PDGFD, CSF1, KITLG, FLT3LG, VEGFA, PGF, VEGFD, VEGFC, HGF, ANGPT1, ANGPT2, ANGPT4, EFNA4, EFNA1, EFNA3, EFNA5, GDNF, ARTN, PSPN, 103253572 [FGF], 103254562 [FGF], 103262295 [FGF]) -> EGFR group (EGFR, ERBB2, ERBB4, FGFR1, FGFR2, FGFR3, NGFR, NTRK1, NTRK2, INSR, IGF1R, PDGFRA, PDGFRB, CSF1R, KIT, FLT3, KDR, MET, TEK, EPHA2, RET, 103271002 [ERBB3], 103271953 [FLT1])
GNA12/GNG12 -> 103250837 [RASA2]
103250837 [RASA2] -| HRAS group
SOS1/SOS2 --- GRB2
SOS1/SOS2 -> HRAS group
GRB2 --- EGFR group
NF1 -| HRAS group
RASA1 -| HRAS group
PTPRR group (PTPRR, PTPN5, PTPN7, DUSP3) -| MAPK1/MAPK3 (dephosphorylation)
DUSP1 group (DUSP1, DUSP4, DUSP5, DUSP7, DUSP2, DUSP16, DUSP6, DUSP10) -| MAPK1/MAPK3 (dephosphorylation)
HSPA6 group (HSPA6, 103258643 [HSPA1_6_8], 103258654 [HSPA1_6_8], 103260333 [HSPA1_6_8], 103271292 [HSPA1_6_8], 103275796 [HSPA1_6_8]) -| MAPK9/MAPK10/MAPK8
PPP3CA group (PPP3CA, PPP3CC, PPP3CB, PPP3R2, PPP3R1) dephosphorylates NFATC1 and NFATC3
the complex of SRF + ELK4 + ELK1 => FOS
SRF --- ELK1; ELK4
RAC1 group (RAC1, CDC42, RAC2, RAC3, 103264336 [RAC1]) -> MAP3K1; PAK1/PAK2
PAK1/PAK2 phosphorylates MAP3K2/MAP3K3
MAP4K4 phosphorylates MAP3K1
MAP4K3 phosphorylates MAP3K1
MAP3K9/MAP3K10/MAP3K21 phosphorylates MAP2K7
MAP2K7 --- MAPK8IP3
MAP2K7 phosphorylates MAPK9/MAPK10/MAPK8
MAP3K8 phosphorylates MAP3K14, CHUK/IKBKB/IKBKG, MAP2K1 and 103251709 [MAP2K2]
MAP3K14 ..> NFKB1/RELA/RELB
MAP3K14 phosphorylates CHUK/IKBKB/IKBKG
PPM1A -| MAP2K3; 103254297 [MAP2K6]; MAP2K7; MAP2K4 (dephosphorylation)
103254297 [MAP2K6] phosphorylates MAPK11 group (MAPK11, MAPK12, MAPK14, MAPK13)
MAPK11 group phosphorylates ATF2, ELK1, TP53, ELK4, DDIT3, MAX/103268641 [MAX], MEF2C, MAPKAPK5, MAPKAPK2/MAPKAPK3, RPS6KA5 and CDC25B
RPS6KA5 phosphorylates ATF4
MAPKAPK2/MAPKAPK3 phosphorylates HSPB1 and ATF4
MAPKAPK5 phosphorylates HSPB1
MAP2K3 phosphorylates MAPK11 group
MAPK8IP1 --- MAPK9/MAPK10/MAPK8; MAP2K7; MAP3K11; MAP4K1
MAP4K1 phosphorylates MAP3K11
MAP3K11 --- MAPK8IP3
MAP3K11 phosphorylates MAP2K7
DUSP4 group (DUSP4, DUSP5, DUSP7, DUSP2, DUSP16, DUSP10) -| MAPK9/MAPK10/MAPK8; MAPK11 group (dephosphorylation)
MECOM -| MAPK9/MAPK10/MAPK8
TNF -> TNFRSF1A
TNFRSF1A is linked to TRADD (relation type not given)
TRADD -> TRAF2
TRADD -> 103257846 [CASP3] (indirect effect)
103257846 [CASP3] -> STK4; PAK1/PAK2; MAP3K1
TRAF2 -> MAP4K2; MAP3K5; MAP3K1
MAP3K5 phosphorylates MAP2K3 and 103254297 [MAP2K6]
IL1A/IL1B -> IL1R1/IL1RAP
IL1R1/IL1RAP -> MYD88
MYD88 -> IRAK1/IRAK4
IRAK1/IRAK4 -> TRAF6 (indirect effect)
FASLG -> FAS
FAS -> DAXX
DAXX -> MAP3K5
TGFB1/TGFB2/TGFB3 -> TGFBR2/TGFBR1
TGFBR2/TGFBR1 -> DAXX
Lipopolysaccharide -> CD14
MAP3K12/MAP3K13 phosphorylates MAP2K7
MAP3K20 phosphorylates MAP2K7
MAP3K6 phosphorylates MAP2K3 and 103254297 [MAP2K6]
AKT1/AKT2/103254239 [AKT] -| MAP3K5; MAP2K4 (phosphorylation)
PTPRR group -| MAPK9/MAPK10/MAPK8; MAPK11 group (dephosphorylation)
103266579 [GADD45] -> MAP3K4
MAP3K4 -> MAP2K3; 103254297 [MAP2K6] (phosphorylation)
TAB2 --- TRAF6
TAB2 -> MAP3K7
MAP3K7 phosphorylates MAP3K14, CHUK/IKBKB/IKBKG, MAP2K3, 103254297 [MAP2K6] and NLK
ECSIT --- TRAF6
TAOK1/TAOK3/TAOK2 -> MAP2K3; 103254297 [MAP2K6] (phosphorylation)
103253126 [PPM1B] -| MAP3K7 (dephosphorylation)
PPP5C -| MAP3K5 (dephosphorylation)
MAP2K5 phosphorylates MAPK7
MAPK7 phosphorylates NR4A1

Genes:
103257846: caspase-3 [K02187; EC 3.4.22.56]
DAXX (103262543): death domain-associated protein 6 isoform X2 [K02308]
NFKB1 (103274648): nuclear factor NF-kappa-B p105 subunit isoform X1 [K02580]
NGF (103259230): beta-nerve growth factor [K02582]
NGFR (103266350): tumor necrosis factor receptor superfamily member 16 [K02583]
PRKCA (103269994): protein kinase C alpha type [K02677; EC 2.7.11.13]
HRAS (103250130): GTPase HRas isoform X1 [K02833]
SOS1 (103270607): son of sevenless homolog 1 isoform X1 [K03099]
SOS2 (103276422): son of sevenless homolog 2 isoform X2 [K03099]
TNF (103270149): tumor necrosis factor [K03156]
TNFRSF1A (103250566): tumor necrosis factor receptor superfamily member 1A [K03158]
TRADD (103269228): tumor necrosis factor receptor type 1-associated DEATH domain protein isoform X2 [K03171]
TRAF2 (103252426): TNF receptor-associated factor 2 [K03173; EC 2.3.2.27]
TRAF6 (103263671): TNF receptor-associated factor 6 [K03175; EC 2.3.2.27]
NTRK1 (103251204): high affinity nerve growth factor receptor [K03176; EC 2.7.10.1]
HSPA6 (103256412): heat shock 70 kDa protein 6 [K03283]
103258643: heat shock 70 kDa protein 1-like [K03283]
103258654: LOW QUALITY PROTEIN: heat shock 70 kDa protein 1-like [K03283]
103260333: LOW QUALITY PROTEIN: heat shock 70 kDa protein II-like [K03283]
103271292: LOW QUALITY PROTEIN: heat shock 70 kDa protein 1-like [K03283]
103275796: heat shock cognate 71 kDa protein isoform X2 [K03283]
CACNA1A (103251529): voltage-dependent P/Q-type calcium channel subunit alpha-1A [K04344]
PRKACB (103253311): cAMP-dependent protein kinase catalytic subunit beta isoform X2 [K04345; EC 2.7.11.11]
PRKACA (103266092): cAMP-dependent protein kinase catalytic subunit alpha [K04345; EC 2.7.11.11]
GNA12 (103254023): guanine nucleotide-binding protein subunit alpha-12 [K04346]
GNG12 (110595573): guanine nucleotide-binding protein G(I)/G(S)/G(O) subunit gamma-12 [K04347]
PPP3CA (103263669): serine/threonine-protein phosphatase 2B catalytic subunit alpha isoform isoform X1 [K04348; EC 3.1.3.16]
PPP3CC (103265906): serine/threonine-protein phosphatase 2B catalytic subunit gamma isoform isoform X1 [K04348; EC 3.1.3.16]
PPP3CB (103266637): serine/threonine-protein phosphatase 2B catalytic subunit beta isoform isoform X1 [K04348; EC 3.1.3.16]
RASGRF1 (103255189): Ras-specific guanine nucleotide-releasing factor 1 [K04349]
RASGRP1 (103266803): RAS guanyl-releasing protein 1 [K04350]
RASA1 (103255853): Ras GTPase-activating protein 1 [K04352]
RAP1A (103271454): Ras-related protein Rap-1A [K04353]
BDNF (103252117): brain-derived neurotrophic factor [K04355]
NTF3 (103271054): neurotrophin 3 [K04356]
EGF (103267942): LOW QUALITY PROTEIN: pro-epidermal growth factor [K04357]
FGF6 (103250105): fibroblast growth factor 6 [K04358]
FGF16 (103250493): fibroblast growth factor 16 [K04358]
103253572: fibroblast growth factor 20 [K04358]
103254562: fibroblast growth factor 20 [K04358]
103262295: fibroblast growth factor 9-like [K04358]
FGF20 (103263537): fibroblast growth factor 20 [K04358]
FGF3 (103265845): fibroblast growth factor 3 [K04358]
FGF4 (103265847): fibroblast growth factor 4 [K04358]
FGF10 (103267964): fibroblast growth factor 10 [K04358]
FGF18 (103268138): fibroblast growth factor 18 [K04358]
FGF5 (103271859): LOW QUALITY PROTEIN: fibroblast growth factor 5 [K04358]
FGF7 (103272378): fibroblast growth factor 7 isoform X1 [K04358]
FGF17 (103273553): fibroblast growth factor 17 isoform X1 [K04358]
PDGFA (103255351): platelet-derived growth factor subunit A [K04359]
NTRK2 (103256424): BDNF/NT-3 growth factors receptor isoform X1 [K04360; EC 2.7.10.1]
EGFR (103268107): epidermal growth factor receptor [K04361; EC 2.7.10.1]
FGFR1 (103274944): fibroblast growth factor receptor 1 isoform X1 [K04362; EC 2.7.10.1]
PDGFRA (103249185): platelet-derived growth factor receptor alpha [K04363; EC 2.7.10.1]
GRB2 (103275922): growth factor receptor-bound protein 2 isoform X1 [K04364]
BRAF (103271179): serine/threonine-protein kinase B-raf [K04365; EC 2.7.11.1]
RAF1 (103263745): RAF proto-oncogene serine/threonine-protein kinase isoform X3 [K04366; EC 2.7.11.1]
MAP2K1 (103277453): dual specificity mitogen-activated protein kinase kinase 1 [K04368; EC 2.7.12.2]
103251709: dual specificity mitogen-activated protein kinase kinase 2 [K04369; EC 2.7.12.2]
LAMTOR3 (103256043): ragulator complex protein LAMTOR3 [K04370]
MAPK1 (103265435): mitogen-activated protein kinase 1 isoform X1 [K04371; EC 2.7.11.24]
MAPK3 (103274188): mitogen-activated protein kinase 3 [K04371; EC 2.7.11.24]
MKNK1 (103259620): MAP kinase-interacting serine/threonine-protein kinase 1 isoform X1 [K04372; EC 2.7.11.1]
RPS6KA2 (103260173): ribosomal protein S6 kinase alpha-2 [K04373; EC 2.7.11.1]
RPS6KA3 (103265703): ribosomal protein S6 kinase alpha-3 isoform X1 [K04373; EC 2.7.11.1]
RPS6KA6 (103275091): ribosomal protein S6 kinase alpha-6 isoform X1 [K04373; EC 2.7.11.1]
RPS6KA1 (103275641): ribosomal protein S6 kinase alpha-1 isoform X2 [K04373; EC 2.7.11.1]
ATF4 (103267309): cyclic AMP-dependent transcription factor ATF-4 isoform X2 [K04374]
ELK1 (103270864): ETS domain-containing protein Elk-1 isoform X1 [K04375]
ELK4 (103275877): ETS domain-containing protein Elk-4 [K04376]
MYC (103264057): myc proto-oncogene protein [K04377]
SRF (103268563): serum response factor isoform X1 [K04378]
FOS (103266527): proto-oncogene c-Fos [K04379]
103251594: LOW QUALITY PROTEIN: microtubule-associated protein tau-like [K04380]
103257773: stathmin-like [K04381]
103270080: stathmin isoform X1 [K04381]
IL1A (103259439): interleukin-1 alpha [K04383]
IL1R1 (103260528): interleukin-1 receptor type 1 [K04386]
TGFBR2 (103261716): TGF-beta receptor type-2 [K04388; EC 2.7.11.30]
FASLG (103273211): tumor necrosis factor ligand superfamily member 6 isoform X1 [K04389]
FAS (103273943): tumor necrosis factor receptor superfamily member 6 [K04390]
CD14 (103277118): monocyte differentiation antigen CD14 [K04391]
103264336: ras-related C3 botulinum toxin substrate 1 [K04392]
RAC1 (103273938): ras-related C3 botulinum toxin substrate 1 [K04392]
CDC42 (103265024): cell division control protein 42 homolog [K04393]
103266579: growth arrest and DNA damage-inducible protein GADD45 alpha-like [K04402]
TAB2 (103254079): TGF-beta-activated kinase 1 and MAP3K7-binding protein 2 [K04404]
ECSIT (103249891): evolutionarily conserved signaling intermediate in Toll pathway [K04405]
MAP4K3 (103275117): mitogen-activated protein kinase kinase kinase kinase 3 isoform X2 [K04406; EC 2.7.11.1]
MAP4K4 (103257910): mitogen-activated protein kinase kinase kinase kinase 4 isoform X1 [K04407; EC 2.7.11.1]
MAP4K1 (103276632): mitogen-activated protein kinase kinase kinase kinase 1 [K04408; EC 2.7.11.1]
PAK1 (103266815): serine/threonine-protein kinase PAK 1 isoform X1 [K04409; EC 2.7.11.1]
PAK2 (103266599): serine/threonine-protein kinase PAK 2 [K04410; EC 2.7.11.1]
STK4 (103269340): serine/threonine-protein kinase 4 [K04411]
MAP4K2 (103250523): mitogen-activated protein kinase kinase kinase kinase 2 [K04414; EC 2.7.11.1]
MAP3K8 (103276430): mitogen-activated protein kinase kinase kinase 8 [K04415; EC 2.7.11.25]
MAP3K1 (103277203): mitogen-activated protein kinase kinase kinase 1 [K04416; EC 2.7.11.25]
MAP3K9 (103260103): LOW QUALITY PROTEIN: mitogen-activated protein kinase kinase kinase 9 [K04417; EC 2.7.11.25]
MAP3K10 (103263969): mitogen-activated protein kinase kinase kinase 10 [K04418; EC 2.7.11.25]
MAP3K11 (103252329): mitogen-activated protein kinase kinase kinase 11 [K04419; EC 2.7.11.25]
MAP3K2 (103276598): mitogen-activated protein kinase kinase kinase 2 [K04420; EC 2.7.11.25]
MAP3K3 (103252889): mitogen-activated protein kinase kinase kinase 3 [K04421; EC 2.7.11.25]
MAP3K13 (103268752): mitogen-activated protein kinase kinase kinase 13 [K04422; EC 2.7.11.25]
MAP3K12 (103251679): mitogen-activated protein kinase kinase kinase 12 isoform X1 [K04423; EC 2.7.11.25]
MAP3K20 (103267143): mitogen-activated protein kinase kinase kinase 20 [K04424; EC 2.7.11.25]
MAP3K6 (103262703): mitogen-activated protein kinase kinase kinase 6 [K04425; EC 2.7.11.25]
MAP3K5 (103256327): mitogen-activated protein kinase kinase kinase 5 [K04426; EC 2.7.11.25]
MAP3K7 (103259721): mitogen-activated protein kinase kinase kinase 7 isoform X2 [K04427; EC 2.7.11.25]
MAP3K4 (103262504): mitogen-activated protein kinase kinase kinase 4 isoform X1 [K04428; EC 2.7.11.25]
TAOK1 (103258932): serine/threonine-protein kinase TAO1 isoform X1 [K04429; EC 2.7.11.1]
TAOK3 (103274131): serine/threonine-protein kinase TAO3 isoform X5 [K04429; EC 2.7.11.1]
TAOK2 (103274199): serine/threonine-protein kinase TAO2 isoform X1 [K04429; EC 2.7.11.1]
MAP2K4 (103274589): dual specificity mitogen-activated protein kinase kinase 4 isoform X1 [K04430; EC 2.7.12.2]
MAP2K7 (103251143): dual specificity mitogen-activated protein kinase kinase 7 [K04431; EC 2.7.12.2]
MAP2K3 (103264569): dual specificity mitogen-activated protein kinase kinase 3 [K04432; EC 2.7.12.2]
103254297: LOW QUALITY PROTEIN: dual specificity mitogen-activated protein kinase kinase 6 [K04433; EC 2.7.12.2]
MAPK8IP1 (103252265): mitogen-activated protein kinase 8 interacting protein 1 [K04434]
MAPK8IP3 (103272848): mitogen-activated protein kinase 8 interacting protein 3 [K04436]
FLNA (103263100): filamin-A [K04437]
CRKL (103271341): crk-like protein [K04438]
CRK (103275951): adapter molecule crk isoform X1 [K04438]
ARRB1 (103254000): beta-arrestin-1 [K04439]
ARRB2 (103276546): beta-arrestin-2 isoform X2 [K04439]
MAPK9 (103252280): mitogen-activated protein kinase 9 isoform X1 [K04440; EC 2.7.11.24]
MAPK10 (103255312): mitogen-activated protein kinase 10 isoform X1 [K04440; EC 2.7.11.24]
MAPK8 (103272968): mitogen-activated protein kinase 8 isoform X5 [K04440; EC 2.7.11.24]
MAPK11 (103249454): mitogen-activated protein kinase 11 [K04441; EC 2.7.11.24]
MAPK12 (103249455): mitogen-activated protein kinase 12 [K04441; EC 2.7.11.24]
MAPK14 (103263391): mitogen-activated protein kinase 14 [K04441; EC 2.7.11.24]
MAPK13 (103263392): mitogen-activated protein kinase 13 [K04441; EC 2.7.11.24]
MAPKAPK5 (103261955): MAP kinase-activated protein kinase 5 isoform X1 [K04442; EC 2.7.11.1]
MAPKAPK2 (103258003): MAP kinase-activated protein kinase 2 [K04443; EC 2.7.11.1]
MAPKAPK3 (103255446): MAP kinase-activated protein kinase 3 [K04444; EC 2.7.11.1]
RPS6KA5 (103266841): ribosomal protein S6 kinase alpha-5 [K04445; EC 2.7.11.1]
NFATC1 (103266669): nuclear factor of activated T-cells, cytoplasmic 1 [K04446]
JUN (103274529): transcription factor AP-1 [K04448]
ATF2 (103264952): cyclic AMP-dependent transcription factor ATF-2 isoform X1 [K04450]
TP53 (103264637): cellular tumor antigen p53 [K04451]
DDIT3 (103263160): DNA damage-inducible transcript 3 protein [K04452]
MAX (103264144): protein max isoform X1 [K04453]
103268641: protein max [K04453]
MEF2C (103275041): myocyte-specific enhancer factor 2C isoform X2 [K04454]
HSPB1 (103271573): heat shock protein beta-1 [K04455]
103254239: RAC-gamma serine/threonine-protein kinase [K04456; EC 2.7.11.1]
AKT1 (103257728): LOW QUALITY PROTEIN: RAC-alpha serine/threonine-protein kinase [K04456; EC 2.7.11.1]
AKT2 (103263958): RAC-beta serine/threonine-protein kinase [K04456; EC 2.7.11.1]
PPM1A (103273828): protein phosphatase 1A isoform X2 [K04457; EC 3.1.3.16]
PTPRR (103269054): receptor-type tyrosine-protein phosphatase R [K04458; EC 3.1.3.48]
DUSP4 (103250752): LOW QUALITY PROTEIN: dual specificity protein phosphatase 4 [K04459; EC 3.1.3.16, 3.1.3.48]
DUSP5 (103257222): dual specificity protein phosphatase 5 [K04459; EC 3.1.3.16, 3.1.3.48]
DUSP7 (103260144): dual specificity protein phosphatase 7 isoform X1 [K04459; EC 3.1.3.16, 3.1.3.48]
DUSP2 (103261411): dual specificity protein phosphatase 2 [K04459; EC 3.1.3.16, 3.1.3.48]
DUSP16 (103264816): dual specificity protein phosphatase 16 [K04459; EC 3.1.3.16, 3.1.3.48]
PPP5C (103269354): serine/threonine-protein phosphatase 5 isoform X1 [K04460; EC 3.1.3.16]
103253126: protein phosphatase 1B [K04461; EC 3.1.3.16]
MECOM (103274037): MDS1 and EVI1 complex locus protein EVI1 [K04462; EC 2.1.1.367]
MAP2K5 (103267084): dual specificity mitogen-activated protein kinase kinase 5 isoform X1 [K04463; EC 2.7.12.2]
MAPK7 (103273099): mitogen-activated protein kinase 7 [K04464; EC 2.7.11.24]
NR4A1 (103268421): nuclear receptor subfamily 4 group A member 1 isoform X1 [K04465]
MAP3K14 (103262848): mitogen-activated protein kinase kinase kinase 14 [K04466; EC 2.7.11.25]
CHUK (103263189): inhibitor of nuclear factor kappa-B kinase subunit alpha [K04467; EC 2.7.11.10]
NLK (103269139): serine/threonine-protein kinase NLK isoform X1 [K04468; EC 2.7.11.24]
IL1B (103259440): interleukin-1 beta [K04519]
INSR (103273081): insulin receptor isoform X1 [K04527; EC 2.7.10.1]
TGFBR1 (103253382): TGF-beta receptor type-1 [K04674; EC 2.7.11.30]
IL1RAP (103270923): interleukin-1 receptor accessory protein isoform X1 [K04723]
MYD88 (103270832): myeloid differentiation primary response protein MyD88 isoform X1 [K04729]
IRAK1 (103274081): interleukin-1 receptor-associated kinase 1 [K04730; EC 2.7.11.1]
IRAK4 (103276369): interleukin-1 receptor-associated kinase 4 [K04733; EC 2.7.11.1]
RELA (103252103): transcription factor p65 [K04735]
CACNA1C (103259018): voltage-dependent L-type calcium channel subunit alpha-1C [K04850]
CACNA1D (103257199): voltage-dependent L-type calcium channel subunit alpha-1D isoform X1 [K04851]
CACNA1E (103265645): voltage-dependent calcium channel R type alpha-1E [K04852]
CACNA1F (103277252): voltage-dependent L-type calcium channel subunit alpha-1F isoform X1 [K04853]
CACNA1G (103263153): voltage-dependent calcium channel T type alpha-1G [K04854]
CACNA1H (103251633): voltage-dependent calcium channel T type alpha-1H [K04855]
CACNA1I (103267313): voltage-dependent calcium channel T type alpha-1I [K04856]
CACNA1S (103269543): voltage-dependent L-type calcium channel subunit alpha-1S isoform X1 [K04857]
CACNA2D1 (103249923): voltage-dependent calcium channel subunit alpha-2/delta-1 [K04858]
CACNA2D2 (103255450): voltage-dependent calcium channel subunit alpha-2/delta-2 isoform X1 [K04859]
103269223: voltage-dependent L-type calcium channel subunit beta-1 [K04862]
CACNB2 (103257552): voltage-dependent L-type calcium channel subunit beta-2 isoform X1 [K04863]
CACNB3 (103273461): voltage-dependent L-type calcium channel subunit beta-3 isoform X1 [K04864]
CACNB4 (103273638): voltage-dependent L-type calcium channel subunit beta-4 isoform X1 [K04865]
CACNG1 (103254510): voltage-dependent calcium channel gamma-1 subunit [K04866]
CACNG2 (103258624): voltage-dependent calcium channel gamma-2 subunit [K04867]
CACNG3 (103251459): voltage-dependent calcium channel gamma-3 subunit [K04868]
CACNG4 (103254513): voltage-dependent calcium channel gamma-4 subunit [K04869]
103254512: voltage-dependent calcium channel gamma-5 subunit [K04870]
103269993: voltage-dependent calcium channel gamma-5 subunit [K04870]
CACNG6 (103276476): voltage-dependent calcium channel gamma-6 subunit [K04871]
CACNG7 (103276478): voltage-dependent calcium channel gamma-7 subunit [K04872]
ERBB2 (103251030): receptor tyrosine-protein kinase erbB-2 [K05083; EC 2.7.10.1]
103271002: receptor tyrosine-protein kinase erbB-3 [K05084; EC 2.7.10.1]
ERBB4 (103260440): receptor tyrosine-protein kinase erbB-4 isoform X1 [K05085; EC 2.7.10.1]
IGF1R (103257652): insulin-like growth factor 1 receptor [K05087; EC 2.7.10.1]
PDGFRB (103263367): platelet-derived growth factor receptor beta [K05089; EC 2.7.10.1]
CSF1R (103263368): macrophage colony-stimulating factor 1 receptor [K05090; EC 2.7.10.1]
KIT (103249195): mast/stem cell growth factor receptor Kit [K05091; EC 2.7.10.1]
FLT3 (103264988): receptor-type tyrosine-protein kinase FLT3 [K05092; EC 2.7.10.1]
FGFR2 (103250719): fibroblast growth factor receptor 2 isoform X1 [K05093; EC 2.7.10.1]
FGFR3 (103272218): fibroblast growth factor receptor 3 [K05094; EC 2.7.10.1]
103271953: vascular endothelial growth factor receptor 1-like [K05096; EC 2.7.10.1]
KDR (103249186): vascular endothelial growth factor receptor 2 [K05098; EC 2.7.10.1]
MET (103268739): hepatocyte growth factor receptor isoform X2 [K05099; EC 2.7.10.1]
EPHA2 (103271433): LOW QUALITY PROTEIN: ephrin type-A receptor 2 [K05103; EC 2.7.10.1]
TEK (103257533): angiopoietin-1 receptor isoform X1 [K05121; EC 2.7.10.1]
RET (103268658): proto-oncogene tyrosine-protein kinase receptor Ret [K05126; EC 2.7.10.1]
VEGFA (103262949): vascular endothelial growth factor A isoform X2 [K05448]
VEGFD (103267007): vascular endothelial growth factor C/D [K05449]
VEGFC (103268019): vascular endothelial growth factor C/D [K05449]
PDGFC (103265612): platelet-derived growth factor C isoform X1 [K05450]
PDGFD (103267441): platelet-derived growth factor D [K05450]
GDNF (103272665): glial cell derived neurotrophic factor [K05452]
CSF1 (103269079): macrophage colony-stimulating factor 1 [K05453]
FLT3LG (103271738): fms-related tyrosine kinase 3 ligand [K05454]
IGF1 (103264539): insulin-like growth factor I isoform X1 [K05459]
HGF (103249922): hepatocyte growth factor isoform X1 [K05460]
KITLG (103264766): KIT ligand [K05461]
EFNA4 (103250011): ephrin-A [K05462]
EFNA1 (103251494): ephrin-A [K05462]
EFNA3 (103252436): ephrin-A [K05462]
EFNA5 (103262837): ephrin-A [K05462]
ANGPT1 (103267566): angiopoietin-1 isoform X1 [K05465]
ANGPT2 (103269505): angiopoietin-2 isoform X1 [K05466]
ANGPT4 (103254278): angiopoietin-4 [K05467]
CDC25B (103268973): M-phase inducer phosphatase 2 isoform X1 [K05866; EC 3.1.3.48]
PPP3R2 (103255431): calcineurin subunit B type 2 [K06268]
PPP3R1 (110595246): calcineurin subunit B type 1 [K06268]
IKBKB (103256847): inhibitor of nuclear factor kappa-B kinase subunit beta isoform X1 [K07209; EC 2.7.11.10]
IKBKG (103255498): NF-kappa-B essential modulator [K07210]
KRAS (103263630): GTPase KRas isoform X2 [K07827]
NRAS (103259236): GTPase NRas [K07828]
RRAS (103249780): ras-related protein R-Ras [K07829]
RRAS2 (103270410): ras-related protein R-Ras2 [K07830]
MRAS (103251734): ras-related protein M-Ras [K07831]
103250369: ras-related protein Rap-1b isoform X1 [K07836]
103253054: ras-related protein Rap-1b isoform X1 [K07836]
103253055: ras-related protein Rap-1b isoform X1 [K07836]
103268438: ras-related protein Rap-1b-like protein [K07836]
RAC2 (103258883): ras-related C3 botulinum toxin substrate 2 isoform X1 [K07860]
RAC3 (103251325): ras-related C3 botulinum toxin substrate 3 [K07861]
RAPGEF2 (103250500): Rap guanine nucleotide exchange factor 2 [K08018]
NF1 (103273311): neurofibromin 1 [K08052]
103250837: Ras GTPase-activating protein 2 [K08053]
ARAF (103270865): serine/threonine-protein kinase A-Raf isoform X1 [K08845; EC 2.7.11.1]
RELB (103253541): transcription factor RelB [K09253]
AREG (103258902): amphiregulin [K09782]
EREG (103258901): epiregulin [K09784]
RASGRF2 (103262934): Ras-specific guanine nucleotide-releasing factor 2 [K12326]
RASGRP2 (103256290): RAS guanyl-releasing protein 2 [K12361]
103272652: LOW QUALITY PROTEIN: ras guanyl-releasing protein 3-like [K12362]
RASGRP4 (103276875): RAS guanyl-releasing protein 4 [K12363]
NTF4 (103256234): neurotrophin 4 [K12457]
TGFB1 (103254633): transforming growth factor beta-1 [K13375]
TGFB2 (103254860): transforming growth factor beta-2 isoform X1 [K13376]
TGFB3 (103260508): transforming growth factor beta-3 [K13377]
IGF2 (103252407): insulin-like growth factor 2 [K13769]
PLA2G4B (103249839): cytosolic phospholipase A2 beta [K16342; EC 3.1.1.4]
103249868: cytosolic phospholipase A2 epsilon [K16342; EC 3.1.1.4]
PLA2G4A (103254437): cytosolic phospholipase A2 [K16342; EC 3.1.1.4]
PLA2G4C (103256271): cytosolic phospholipase A2 gamma [K16342; EC 3.1.1.4]
PLA2G4F (103261862): cytosolic phospholipase A2 zeta [K16342; EC 3.1.1.4]
PLA2G4D (103261901): cytosolic phospholipase A2 delta [K16342; EC 3.1.1.4]
PGF (103266534): placenta growth factor [K16859]
NFATC3 (103268196): nuclear factor of activated T-cells, cytoplasmic 3 isoform X1 [K17333]
PDGFB (103250983): platelet-derived growth factor subunit B [K17386]
MAP3K21 (103254230): mitogen-activated protein kinase kinase kinase 21 [K17534; EC 2.7.11.25]
DUSP3 (103276782): dual specificity protein phosphatase 3 [K17614; EC 3.1.3.16, 3.1.3.48]
PTPN5 (103272872): tyrosine-protein phosphatase non-receptor type 5 isoform X1 [K18018; EC 3.1.3.48]
PTPN7 (103271572): tyrosine-protein phosphatase non-receptor type 7 isoform X1 [K18019; EC 3.1.3.48]
FGF1 (103251528): fibroblast growth factor 1 isoform X1 [K18496]
PRKCB (103251444): protein kinase C beta type isoform X1 [K19662; EC 2.7.11.13]
PRKCG (103276479): protein kinase C gamma type [K19663; EC 2.7.11.13]
DUSP10 (103268801): dual specificity protein phosphatase 10 [K20216; EC 3.1.3.16, 3.1.3.48]
DUSP1 (103252868): LOW QUALITY PROTEIN: dual specificity protein phosphatase 1 [K21278; EC 3.1.3.16, 3.1.3.48]
DUSP6 (103274886): dual specificity protein phosphatase 6 isoform X1 [K21946; EC 3.1.3.16, 3.1.3.48]
FGF23 (103250111): fibroblast growth factor 23 [K22428]
FGF21 (103250473): fibroblast growth factor 21 [K22429]
ARTN (103260768): artemin [K25415]
PSPN (103252385): persephin [K25416]

The pathway described above: MAPK signaling pathway - Carlito syrichta (Philippine tarsier)
KEGG pathway csyr04010
Class: Environmental Information Processing > Signal transduction
